A KEGG organism pathway
Organism: Martelella mediterranea (Prokaryotes > Bacteria > Alphaproteobacteria > Martelella)
Genes are placed on KEGG's reference pathway by orthology. The organism may not use every step.

Interactions and regulation (reference wiring, genes placed by orthology)
Key: -> activation, -| inhibition, => induced expression, =| repressed expression, --- binding, -+- dissociation, ..> indirect effect, -/- lost interaction, ... state change.
baeS -> mdtE; acrB (indirect effect)
bla -| beta-Lactam antibiotics
beta-Lactam antibiotics -| pbpF/mrcA; ftsI; the complex of mexB group (mexB, ttgB, mdtC_1, czcA, mdtC_2, bepE_2, acrB) + acrA_1 group (acrA_1, acrA_2, macA_1, mdtA_2, macA_4, mdtA_3, mdtE) + cusC
Mame_03023 [penP] -| beta-Lactam antibiotics
baeR_2 -> mdtE; acrB (indirect effect)

Genes
nag3 (Mame_00213): Beta-N-acetylglucosaminidase/beta-glucosidase [K01207; EC 3.2.1.52]
nagZ (Mame_02696): Beta-hexosaminidase [K01207; EC 3.2.1.52]
Mame_03023: beta-lactamase TEM [K17836; EC 3.5.2.6]
acrA_1 (Mame_00548): Acriflavine resistance protein A precursor [K03585]
acrA_2 (Mame_00587): Acriflavine resistance protein A precursor [K03585]
macA_1 (Mame_01286): Macrolide-specific efflux protein MacA precursor [K03585]
mdtA_2 (Mame_03152): Multidrug transporter MdtA [K03585]
macA_4 (Mame_03244): Macrolide-specific efflux protein MacA precursor [K03585]
mdtA_3 (Mame_04021): Multidrug transporter MdtA [K03585]
mexB (Mame_00547): Multidrug-efflux transporter MexB [K18138]
ttgB (Mame_00586): putative efflux pump membrane transporter TtgB [K18138]
mdtC_1 (Mame_01285): Multidrug transporter MdtC [K18138]
czcA (Mame_03151): Cation efflux system protein CzcA [K18138]
mdtC_2 (Mame_03245): Multidrug transporter MdtC [K18138]
bepE_2 (Mame_04020): Efflux pump membrane transporter BepE [K18138]
baeS (Mame_04544): Signal transduction histidine-protein kinase BaeS [K18143; EC 2.7.13.3]
baeR_2 (Mame_04543): Transcriptional regulatory protein BaeR [K18144]
mdtE (Mame_04541): Multidrug resistance protein MdtE precursor [K18145]
acrB (Mame_04542): Acriflavine resistance protein B [K18146]
cusC (Mame_02041): Cation efflux system protein CusC precursor [K12340]
pbpF (Mame_00252): Penicillin-binding protein F [K05366; EC 2.4.99.28, 3.4.16.4]
mrcA (Mame_02451): Penicillin-binding protein 1A [K05366; EC 2.4.99.28, 3.4.16.4]
ftsI (Mame_02469): Peptidoglycan synthase FtsI [K03587; EC 3.4.16.4]
bla (Mame_03946): Beta-lactamase OXA-1 precursor [K17838; EC 3.5.2.6]

The pathway described above: beta-Lactam resistance - Martelella mediterranea
KEGG pathway mmed01501
Class: Human Diseases > Drug resistance: antimicrobial

The beta-lactam antibiotics are the most widely used group of antibiotics, which exert their effect by interfering with the structural crosslinking of peptidoglycans in bacterial cell walls. Over the past decades, a rapid increase in the number of beta-lactam-resistant clinical isolates is observed. Bacterial resistance to beta-lactam antibiotics can be achieved by any of the following strategies: producing inactivating enzymes called beta-lactamases, altering the beta-lactam targets of penicillin-binding proteins (PBPs), reducing transport of beta-lactams into the periplasmic space via changes in porins, and using the mechanisms for exclusion of beta-lactams by way of efflux pumps. Resistance may result from intrinsic properties of organisms, through gene mutations, and through plasmid- and transposon-specified genes.

Modules complete in this genome
Multidrug resistance, efflux pump AdeABC (M00649)
